# Starch and sucrose metabolism - Chryseobacterium oranimense
KEGG pathway cora00500
Organism: Chryseobacterium oranimense (Prokaryotes > Bacteria > Bacteroidota > Chryseobacterium)
Derived from the reference map by orthology, which does not show that the pathway is active here.
Class: Metabolism > Carbohydrate metabolism

Glycogen biosynthesis, glucose-1P => glycogen/starch (module M00854, complete in this genome):
1) D-Glucose 1-phosphate => UDP-glucose. Reaction R00289. No gene is listed for this step.
2) UDP-glucose => Amylose. Reaction R00292. No gene is listed for this step.
3) From the substrate of step 1: D-Glucose 1-phosphate => ADP-glucose. ATP + D-Glucose 1-phosphate <=> Diphosphate + ADP-glucose (R00948, EC 2.7.7.27). Catalysed by glucose-1-phosphate adenylyltransferase: N0B40_04950.
4) ADP-glucose => Amylose. ADP-glucose + Amylose <=> ADP + Amylose (R02421, EC 2.4.1.21). Catalysed by starch synthase: N0B40_04940, N0B40_11430.
5) Amylose <=> Starch (R02110, EC 2.4.1.18). Catalysed by 1,4-alpha-glucan branching enzyme: glgB (N0B40_04930).

Glycogen degradation, glycogen => glucose-6P (module M00855, partly present):
1) Starch => D-Glucose 1-phosphate. Starch + Orthophosphate <=> Amylose + D-Glucose 1-phosphate (R02111, EC 2.4.1.1). Catalysed by glycogen phosphorylase: glgP (N0B40_11500); 4-alpha-glucanotransferase: N0B40_13065.
2) D-Glucose 1-phosphate <=> D-Glucose 6-phosphate (R08639, EC 5.4.2.2). Catalysed by phosphoglucomutase: N0B40_05440.

Further reactions:
- D-Glucose => D-Glucose 6-phosphate. ATP + D-Glucose <=> ADP + D-Glucose 6-phosphate (R00299, EC 2.7.1.2). Catalysed by glucokinase: N0B40_09695; glucokinase: N0B40_16445.
- alpha,alpha-Trehalose => D-Glucose. alpha,alpha-Trehalose + H2O <=> 2 D-Glucose (R00010, EC 3.2.1.28). Catalysed by alpha,alpha-trehalase: N0B40_19590.
- D-Glucose 6-phosphate <=> D-Fructose 6-phosphate (R00771, EC 5.3.1.9). Catalysed by glucose-6-phosphate isomerase: pgi (N0B40_17075).
- Cellobiose => D-Glucose. Cellobiose + H2O <=> 2 D-Glucose (R00306, EC 3.2.1.21). Catalysed by beta-glucosidase: N0B40_02500, N0B40_02690, bglX (N0B40_03505), N0B40_04120, bglX (N0B40_07260).
- Cellodextrin => Cellobiose + D-Glucose. Cellodextrin + (n-2) H2O <=> (n-2) D-Glucose + Cellobiose (R02887, EC 3.2.1.21). Catalysed by beta-glucosidase: N0B40_02500, N0B40_02690, bglX, N0B40_04120.
- Starch => D-Glucose. Starch + H2O <=> D-Glucose + Starch (R01790, EC 3.2.1.3). Catalysed by glucan 1,4-alpha-glucosidase: N0B40_08430.
- Starch <=> Dextrin + Maltose (R02112, EC 3.2.1.1). Catalysed by alpha-amylase: N0B40_01350, N0B40_18795, N0B40_19850.
- Maltose => D-Glucose + Amylose. Amylose + n D-Glucose <=> n Maltose (R05196, EC 2.4.1.25). Catalysed by 4-alpha-glucanotransferase: N0B40_13065.
- Dextrin => D-Glucose. Dextrin + H2O <=> D-Glucose + Dextrin (R01791, EC 3.2.1.3). Catalysed by glucan 1,4-alpha-glucosidase: N0B40_08430.
- Maltodextrin => Maltose. Maltodextrin + H2O <=> Maltose (R11262, EC 3.2.1.1). Catalysed by alpha-amylase: N0B40_01350, N0B40_18795, N0B40_19850.
- D-Fructose => D-Fructose 6-phosphate. ATP + D-Fructose <=> ADP + D-Fructose 6-phosphate (R00760, EC 2.7.1.4). Catalysed by fructokinase: N0B40_04245.
- beta-D-Glucoside => D-Glucose. beta-D-Glucoside + H2O <=> D-Glucose + ROH (R03527, EC 3.2.1.21). Catalysed by beta-glucosidase: N0B40_02500, N0B40_02690, bglX, N0B40_04120.

Modules complete in this genome:
- Glycogen biosynthesis, glucose-1P => glycogen/starch (M00854)
